IMP biosynthesis via salvage pathway in Lacticaseibacillus thailandensis DSM 22698 = JCM 13996

Class: Purine metabolism. Proteins placed by automatic annotation (unreviewed entries).

Sub-pathway: IMP from hypoxanthine
Step 1 of 1: hypoxanthine phosphoribosyltransferase (EC 2.4.2.8). Genes: FD19_GL001839 (A0A0R2C568)
  IMP + diphosphate = hypoxanthine + 5-phospho-alpha-D-ribose 1-diphosphate [RHEA:17973]
  GMP + diphosphate = guanine + 5-phospho-alpha-D-ribose 1-diphosphate [RHEA:25424]
